A KEGG organism pathway
Organism: Ochrobactrum sp. MT180101 (Prokaryotes > Bacteria > Alphaproteobacteria > Ochrobactrum)
Genes are placed on KEGG's reference pathway by orthology. The organism may not use every step.

[Reactions]
  L-Methionine => S-Adenosyl-L-methionine. Orthophosphate + Diphosphate + S-Adenosyl-L-methionine <=> ATP + L-Methionine + H2O (R00177, EC 2.5.1.6). Catalysed by S-adenosylmethionine synthetase: HGK82_12220.
  cis-beta-D-Glucosyl-2-hydroxycinnamate => cis-2-Hydroxycinnamate. cis-beta-D-Glucosyl-2-hydroxycinnamate + H2O <=> cis-2-Hydroxycinnamate + D-Glucose (R04998, EC 3.2.1.21). Catalysed by beta-glucosidase: HGK82_15440.
  3-Dehydroshikimate => 3,5-Dehydroshikimate. 3-Dehydroshikimate + NADP+ <=> 3,5-Dehydroshikimate + NADPH + H+ (R12885, EC 1.1.1.25). Catalysed by shikimate dehydrogenase: HGK82_11735.

This pathway is Biosynthesis of various plant secondary metabolites - Ochrobactrum sp. MT180101.
KEGG pathway ocr00999
Class: Metabolism > Biosynthesis of other secondary metabolites
